# MAPK signaling pathway - fly - Leucoraja erinaceus (little skate)
KEGG pathway leri04013
Organism: Leucoraja erinaceus (little skate) (Eukaryotes > Animals > other Vertebrates > Cartilaginous fishes)
Genes are placed on KEGG's reference pathway by orthology. The organism may not use every step.
Class: Environmental Information Processing > Signal transduction

The mitogen-activated protein kinase (MAPK) signaling cascades that are highly conserved from yeast to mammals use protein phosphorylation to convey signals intracellularly, and play a crucial role in mitosis, apoptosis, motility and metabolism. In fruit fly, three major classes of MAPK pathways have been distinguished with little or no redundancy, including extracellular signal-regulated kinase (ERK) / Rolled, c-Jun N-terminal kinase (JNK) / Bsk, and p38 kinase. Signals from growth factors or mitogens are dominantly transduced by the ERK pathway, whereas the JNK and p38 pathways are activated mostly by environmental stresses. The MAPK signaling cascades are typically linked to regulation of gene expression, because transcription factors are often the targets of regulatory phosphorylation events.

[Interactions and regulation (reference wiring, genes placed by orthology)]
* egfra activates 129715661 [SHC1].
* 129715661 [SHC1] activates sos2/129699513 [SOS].
* sos2/129699513 [SOS] activates 129694991 [KRAS]/129707662 [KRAS].
* 129694991 [KRAS]/129707662 [KRAS] activates braf.
* braf binds 129696722 [YWHAB_Q_Z] group (129696722 [YWHAB_Q_Z], 129697078 [YWHAB_Q_Z], 129707355 [YWHAB_Q_Z], 129709781 [YWHAB_Q_Z]).
* braf phosphorylates map2k1.
* map2k1 phosphorylates mapk1.
* mapk1 inhibits tle3a/129711335 [GRO] and 129706264 [ETV6_7] by phosphorylation.
* mapk1 phosphorylates ets1.
* ets1 induces expression of prox1a/129699996 [PROX1].
* tle3a/129711335 [GRO] represses expression of nr2e1.
* 129706264 [ETV6_7] represses expression of prox1a/129699996 [PROX1].
* rasa1a inhibits 129694991 [KRAS]/129707662 [KRAS].
* ptpn11a/ptpn11b activates 129708324 [GRB2].
* 129708324 [GRB2] activates sos2/129699513 [SOS].
* spry2/129702186 [SPRY2] inhibits 129708324 [GRB2].
* spry2/129702186 [SPRY2] activates rasa3.
* rasa3 inhibits 129694991 [KRAS]/129707662 [KRAS].
* ppp2cb/129701798 [PPP2C] dephosphorylates ksr2 and braf.
* ksr2 binds 129696722 [YWHAB_Q_Z] group.
* cnksr2a/si:ch211-26b3.4 activates braf.
* cnksr2a/si:ch211-26b3.4 binds samd12/129707508 [SAMD10_12].
* ipo7 activates mapk1.
* 129700020 [XPO1] inhibits 129706264 [ETV6_7].
* siah1 binds tbl1xr1a/129698355 [TBL1].
* siah1 activates ube2d2/129702248 [UBE2D]/129713392 [UBE2D].
* rreb1a inhibits jun.
* jun induces expression of bmp4, pfn4 group (pfn4, pfn2a, 129695393 [PFN], 129716158 [PFN]) and dusp10/129694443 [DUSP10].
* dusp10/129694443 [DUSP10] inhibits mapk10/mapk8b/129701740 [JNK] by dephosphorylation.
* mapk10/mapk8b/129701740 [JNK] phosphorylates jun.
* mapk10/mapk8b/129701740 [JNK] inhibits 129706264 [ETV6_7] by phosphorylation.
* 129706264 [ETV6_7] represses expression of bmp4, pfn4 group and dusp10/129694443 [DUSP10].
* 129706939 [RAC1]/129713948 [RAC1]/129713949 [RAC1] activates tnika and map3k9.
* tnika phosphorylates map3k9 and map3k7.
* tnika binds traf6.
* traf6 binds map3k7.
* map3k7 phosphorylates map2k7 and 129708125 [MAP2K4].
* 129708125 [MAP2K4] phosphorylates mapk10/mapk8b/129701740 [JNK].
* map2k7 phosphorylates mapk10/mapk8b/129701740 [JNK].
* map3k9 phosphorylates map2k7.
* ppm1ba inhibits map3k9 and map3k7 by dephosphorylation.
* strn/strn3/129714055 [STRN1_3_4] binds mapk10/mapk8b/129701740 [JNK], map2k7 and jun.
* cyld/129706124 [CYLD] activates traf6.
* tab2 binds traf6 and map3k7.
* map3k4 phosphorylates 129706817 [MAP2K3].
* 129706817 [MAP2K3] phosphorylates mapk12a group (mapk12a, mapk11, zgc:171775, 129708685 [P38], 129708686 [P38]).
* mapk12a group phosphorylates atf2 and mef2aa.
* mapk12a group indirectly induces expression of tbx2b.
* atf2 induces expression of duox/129713673 [DUOX].
* mef2aa induces expression of sod2.
* 129697414 [MAP3K5]/si:ch211-1i11.3 phosphorylates 129706817 [MAP2K3].
* map3k7 phosphorylates 129706817 [MAP2K3].
* map3k9 phosphorylates 129706817 [MAP2K3].
* bmp4 activates bmpr1ba.
* bmpr1ba acts indirectly on mapk12a group.

[Genes]
* ets1 (129712446): C-ets-1 [K02678]
* 129699513: son of sevenless [K03099]
* sos2 (129700521): son of sevenless homolog 2 isoform X1 [K03099]
* traf6 (129705871): TNF receptor-associated factor 6 isoform X1 [K03175; EC 2.3.2.27]
* 129706264: transcription factor ETV6-like isoform X1 [K03211]
* rasa1a (129695918): LOW QUALITY PROTEIN: ras GTPase-activating protein 1 [K04352]
* egfra (129710134): epidermal growth factor receptor isoform X1 [K04361; EC 2.7.10.1]
* 129708324: growth factor receptor-bound protein 2 [K04364]
* braf (129706249): serine/threonine-protein kinase B-raf isoform X1 [K04365; EC 2.7.11.1]
* map2k1 (129712705): dual specificity mitogen-activated protein kinase kinase 1 [K04368; EC 2.7.12.2]
* mapk1 (129709053): mitogen-activated protein kinase 1 [K04371; EC 2.7.11.24]
* ppp2cb (129701049): serine/threonine-protein phosphatase 2A catalytic subunit beta isoform [K04382; EC 3.1.3.16]
* 129701798: serine\/threonine-protein phosphatase 2A catalytic subunit alpha isoform [K04382; EC 3.1.3.16]
* 129706939: Ras-related C3 botulinum toxin substrate 1 [K04392]
* 129713948: Ras-related C3 botulinum toxin substrate 1 [K04392]
* 129713949: Ras-related C3 botulinum toxin substrate 1 [K04392]
* tab2 (129699346): TGF-beta-activated kinase 1 and MAP3K7-binding protein 2 [K04404]
* map3k9 (129700386): mitogen-activated protein kinase kinase kinase 9 [K04417; EC 2.7.11.25]
* 129697414: LOW QUALITY PROTEIN: mitogen-activated protein kinase kinase kinase 5-like [K04426; EC 2.7.11.25]
* si:ch211-1i11.3 (129709625): LOW QUALITY PROTEIN: mitogen-activated protein kinase kinase kinase 5 [K04426; EC 2.7.11.25]
* map3k7 (129697362): mitogen-activated protein kinase kinase kinase 7 isoform X1 [K04427; EC 2.7.11.25]
* map3k4 (129699539): mitogen-activated protein kinase kinase kinase 4 isoform X1 [K04428; EC 2.7.11.25]
* 129708125: dual specificity mitogen-activated protein kinase kinase 4-like isoform X1 [K04430; EC 2.7.12.2]
* map2k7 (129714404): dual specificity mitogen-activated protein kinase kinase 7 isoform X1 [K04431; EC 2.7.12.2]
* 129706817: dual specificity mitogen-activated protein kinase kinase 6-like isoform X1 [K04432; EC 2.7.12.2]
* mapk10 (129699899): mitogen-activated protein kinase 10 isoform X1 [K04440; EC 2.7.11.24]
* 129701740: mitogen-activated protein kinase 9 isoform X1 [K04440; EC 2.7.11.24]
* mapk8b (129712993): mitogen-activated protein kinase 8 isoform X1 [K04440; EC 2.7.11.24]
* zgc:171775 (129704781): STKc_p38 domain-containing protein [K04441; EC 2.7.11.24]
* mapk12a (129707782): mitogen-activated protein kinase 12 [K04441; EC 2.7.11.24]
* mapk11 (129707783): mitogen-activated protein kinase 11 isoform X1 [K04441; EC 2.7.11.24]
* 129708685: mitogen-activated protein kinase 14 isoform X1 [K04441; EC 2.7.11.24]
* 129708686: mitogen-activated protein kinase 13-like [K04441; EC 2.7.11.24]
* jun (129700980): transcription factor AP-1 [K04448]
* atf2 (129698729): cyclic AMP-dependent transcription factor ATF-2 isoform X1 [K04450]
* ppm1ba (129699648): protein phosphatase 1B isoform X1 [K04461; EC 3.1.3.16]
* 129711335: transducin-like enhancer protein 4 [K04497]
* tle3a (129712727): transducin-like enhancer protein 3-A isoform X1 [K04497]
* siah1 (129705015): E3 ubiquitin-protein ligase Siah1 [K04506; EC 2.3.2.27]
* 129698355: transducin (beta)-like 1 [K04508]
* tbl1xr1a (129703643): transducin (beta)-like 1 [K04508]
* sod2 (129699586): superoxide dismutase [Mn], mitochondrial [K04564; EC 1.15.1.1]
* bmp4 (129700174): bone morphogenetic protein 4 [K04662]
* 129707364: proto-oncogene tyrosine-protein kinase Src-like isoform X1 [K05704; EC 2.7.10.2]
* 129695393: profilin-3-like [K05759]
* pfn4 (129697233): profilin-4 isoform X1 [K05759]
* pfn2a (129703350): profilin 2a isoform X1 [K05759]
* 129716158: profilin-1-like [K05759]
* 129715661: LOW QUALITY PROTEIN: SHC-transforming protein 1-like [K06279]
* ube2d2 (129701719): ubiquitin-conjugating enzyme E2 D2 [K06689; EC 2.3.2.23]
* 129702248: ubiquitin-conjugating enzyme E2 D3-like isoform X1 [K06689; EC 2.3.2.23]
* 129713392: ubiquitin-conjugating enzyme E2 D4-like isoform X1 [K06689; EC 2.3.2.23]
* ptpn11a (129709167): tyrosine-protein phosphatase non-receptor type 11 isoform X1 [K07293; EC 3.1.3.48]
* ptpn11b (129711714): tyrosine-protein phosphatase non-receptor type 11b isoform X1 [K07293; EC 3.1.3.48]
* tec (129697874): tyrosine-protein kinase Tec isoform X1 [K07364; EC 2.7.10.2]
* 129694991: GTPase KRas [K07827]
* 129707662: GTPase KRas [K07827]
* nr2e1 (129696894): nuclear receptor subfamily 2 group E member 1 [K08545]
* cyld (129705036): ubiquitin carboxyl-terminal hydrolase CYLD [K08601; EC 3.4.19.12]
* 129706124: LOW QUALITY PROTEIN: ubiquitin carboxyl-terminal hydrolase CYLD-like [K08601; EC 3.4.19.12]
* tnika (129703417): TRAF2 and NCK interacting kinase a isoform X1 [K08840; EC 2.7.11.1]
* 129696046: tyrosine-protein kinase SRK2-like [K08892; EC 2.7.10.2]
* frk (129697331): tyrosine-protein kinase SRK2 [K08892; EC 2.7.10.2]
* si:ch73-340m8.2 (129697656): tyrosine-protein kinase SRK3 [K08892; EC 2.7.10.2]
* mef2aa (129712559): MADS-box transcription enhancer factor 2A [K09260]
* tbx2b (129710589): T-box protein 2 [K10176]
* rasa3 (129697900): Ras GTPase-activating protein 3 [K12380]
* duox (129713461): dual oxidase 1 [K13411; EC 1.6.3.1, 1.11.1.-]
* 129713673: dual oxidase 2-like [K13411; EC 1.6.3.1, 1.11.1.-]
* bmpr1ba (129700744): bone morphogenetic protein receptor type-1B [K13578; EC 2.7.11.30]
* 129700020: exportin-1-like [K14290]
* 129696722: 14-3-3 protein beta/alpha-A [K16197]
* 129697078: 14-3-3 protein theta-like [K16197]
* 129707355: 14-3-3 protein beta/alpha-like isoform X1 [K16197]
* 129709781: 14-3-3 protein beta/alpha-A-like [K16197]
* spry2 (129697982): protein sprouty homolog 2 [K17383]
* 129702186: protein sprouty homolog 2 [K17383]
* si:ch211-26b3.4 (129702003): connector enhancer of kinase suppressor of Ras 2 [K17536]
* cnksr2a (129702606): connector enhancer of kinase suppressor of Ras 2 [K17536]
* strn (129696976): striatin 1/3/4 [K17608]
* strn3 (129700297): striatin 1/3/4 [K17608]
* 129714055: striatin 1/3/4 [K17608]
* ksr2 (129709306): kinase suppressor of Ras 2 [K18529; EC 2.7.11.1]
* rreb1a (129708219): ras-responsive element-binding protein 1 [K20210]
* prox1a (129699729): prospero homeobox 1 [K20211]
* 129699996: prospero homeobox 1 [K20211]
* 129694443: dual specificity protein phosphatase 10-like [K20216; EC 3.1.3.16, 3.1.3.48]
* dusp10 (129699758): dual specificity protein phosphatase 10 [K20216; EC 3.1.3.16, 3.1.3.48]
* ipo7 (129705724): importin-7 [K20223]
* samd12 (129696567): sterile alpha motif domain-containing protein 10/12 [K28209]
* 129707508: sterile alpha motif domain-containing protein 10/12 [K28209]
